Pathway: Tryptophan metabolism - Bradyrhizobium zaerense LLZ17
KEGG pathway bral00380
Organism: Bradyrhizobium zaerense LLZ17
Projected from a reference pathway through KEGG orthologs, so not all of it need apply to this organism.
Only part of this genome's gene assignments is listed here.
Class: Metabolism > Amino acid metabolism

Reactions:
- 3-Hydroxyanthranilate => Cinnavalininate. 2 3-Hydroxyanthranilate + 4 Oxygen <=> Cinnavalininate + 2 Superoxide + 2 Hydrogen peroxide + 2 H+ (R02670, EC 1.11.1.21). Catalysed by catalase-peroxidase: katG (AB8Z38_24290).
- 3-Indoleacetonitrile => (Indol-3-yl)acetamide. (Indol-3-yl)acetamide <=> 3-Indoleacetonitrile + H2O (R04020, EC 4.2.1.84). Catalysed by nitrile hydratase subunit alpha: nthA (AB8Z38_06145).
- 2-Oxoadipate => Glutaryl-CoA. 2-Oxoadipate + CoA + NAD+ <=> Glutaryl-CoA + CO2 + NADH + H+ (R01933, EC 1.2.1.-). Catalysed by dihydrolipoyl dehydrogenase: lpdA (AB8Z38_22340); 2-oxoglutarate dehydrogenase E2 component (dihydrolipoamide succinyltransferase): odhB (AB8Z38_22355).
